L-threonine biosynthesis in Thermophilibacter immobilis

Class: Amino-acid biosynthesis. Proteins placed by automatic annotation (unreviewed entries).

Sub-pathway: L-threonine from L-aspartate
Step 1 of 5: aspartate kinase (EC 2.7.2.4). Genes: INP52_05990 (A0A7S7RTV5)
  L-aspartate + ATP = 4-phospho-L-aspartate + ADP [RHEA:23776]
Step 2 of 5: aspartate-semialdehyde dehydrogenase (EC 1.2.1.11). Genes: asd (INP52_05985, A0A7S7M779)
  L-aspartate 4-semialdehyde + phosphate + NADP(+) = 4-phospho-L-aspartate + NADPH + H(+) [RHEA:24284]
Step 3 of 5: homoserine dehydrogenase (EC 1.1.1.3). Genes: INP52_05995 (A0A7S7RTA4)
  L-homoserine + NAD(+) = L-aspartate 4-semialdehyde + NADH + H(+) [RHEA:15757]
  L-homoserine + NADP(+) = L-aspartate 4-semialdehyde + NADPH + H(+) [RHEA:15761]
Step 4 of 5: homoserine kinase (EC 2.7.1.39). Genes: thrB (INP52_06005, A0A7S7MA72)
  L-homoserine + ATP = O-phospho-L-homoserine + ADP + H(+) [RHEA:13985]
Step 5 of 5: threonine synthase (EC 4.2.3.1). Genes: INP52_06000 (A0A7S7RU25)
  O-phospho-L-homoserine + H2O = L-threonine + phosphate [RHEA:10840]
